Organism: Ignatzschineria ureiclastica. Proteins placed by automatic annotation (unreviewed entries).

Sub-pathway: L-glutamate from L-proline
Step 2 of 2: L-glutamate gamma-semialdehyde dehydrogenase (EC 1.2.1.88); proline dehydrogenase (EC 1.5.5.2). Genes: DC083_06695 (A0A2U2ADR5)
  L-glutamate 5-semialdehyde + NAD(+) + H2O = L-glutamate + NADH + 2 H(+) [RHEA:30235]
  L-proline + a quinone = (S)-1-pyrroline-5-carboxylate + a quinol + H(+) [RHEA:23784]

Pathway: L-proline degradation into L-glutamate (amino-acid degradation) in Ignatzschineria ureiclastica.
